DTTP biosynthesis in Sedimentisphaera cyanobacteriorum

Class: Pyrimidine metabolism. Proteins placed by automatic annotation (unreviewed entries).

Member: thymidylate synthase (FAD) (EC 2.1.1.148). Genes: thyX (L21SP3_01516, A0A1Q2HR32)
  dUMP + (6R)-5,10-methylene-5,6,7,8-tetrahydrofolate + NADPH + H(+) = dTMP + (6S)-5,6,7,8-tetrahydrofolate + NADP(+) [RHEA:29043]
